LPS core biosynthesis in Paramicrobacterium agarici

Class: Bacterial outer membrane biogenesis. Proteins placed by automatic annotation (unreviewed entries).

Member: D-glycero-beta-D-manno-heptose 1-phosphate adenylyltransferase (EC 2.7.7.70). Genes: ATJ78_2779 (A0A2A9E0S6)
  D-glycero-beta-D-manno-heptose 1-phosphate + ATP + H(+) = ADP-D-glycero-beta-D-manno-heptose + diphosphate [RHEA:27465]
